# Histidine metabolism - Sphingobacterium spiritivorum
KEGG pathway sspi00340
Organism: Sphingobacterium spiritivorum (Prokaryotes > Bacteria > Bacteroidota > Sphingobacterium)
Genes are placed on KEGG's reference pathway by orthology. The organism may not use every step.
Class: Metabolism > Amino acid metabolism

## Histidine biosynthesis, PRPP => histidine (module M00026, complete in this genome)
(1) 5-Phospho-alpha-D-ribose 1-diphosphate <=> 1-(5-Phospho-D-ribosyl)-ATP. 1-(5-Phospho-D-ribosyl)-ATP + Diphosphate <=> ATP + 5-Phospho-alpha-D-ribose 1-diphosphate (R01071, EC 2.4.2.17). Catalysed by ATP phosphoribosyltransferase: I6J01_16945.
(2) 1-(5-Phospho-D-ribosyl)-ATP => Phosphoribosyl-AMP. 1-(5-Phospho-D-ribosyl)-ATP + H2O <=> Phosphoribosyl-AMP + Diphosphate (R04035, EC 3.6.1.31). Catalysed by phosphoribosyl-AMP cyclohydrolase / phosphoribosyl-ATP pyrophosphohydrolase: I6J01_11155.
(3) Phosphoribosyl-AMP => 5-(5-Phospho-D-ribosylaminoformimino)-1-(5-phosphoribosyl)-imidazole-4-carboxamide. Phosphoribosyl-AMP + H2O <=> 5-(5-Phospho-D-ribosylaminoformimino)-1-(5-phosphoribosyl)-imidazole-4-carboxamide (R04037, EC 3.5.4.19). Catalysed by phosphoribosyl-AMP cyclohydrolase / phosphoribosyl-ATP pyrophosphohydrolase: I6J01_11155.
(4) 5-(5-Phospho-D-ribosylaminoformimino)-1-(5-phosphoribosyl)-imidazole-4-carboxamide <=> N-(5'-Phospho-D-1'-ribulosylformimino)-5-amino-1-(5''-phospho-D-ribosyl)-4-imidazolecarboxamide (R04640, EC 5.3.1.16). Catalysed by phosphoribosylformimino-5-aminoimidazole carboxamide ribotide isomerase: I6J01_11145.
(5) N-(5'-Phospho-D-1'-ribulosylformimino)-5-amino-1-(5''-phospho-D-ribosyl)-4-imidazolecarboxamide => D-erythro-1-(Imidazol-4-yl)glycerol 3-phosphate. N-(5'-Phospho-D-1'-ribulosylformimino)-5-amino-1-(5''-phospho-D-ribosyl)-4-imidazolecarboxamide + L-Glutamine <=> D-erythro-1-(Imidazol-4-yl)glycerol 3-phosphate + 1-(5'-Phosphoribosyl)-5-amino-4-imidazolecarboxamide + L-Glutamate (R04558, EC 4.3.2.10). Catalysed by imidazole glycerol-phosphate synthase subunit HisF: hisF (I6J01_11150); imidazole glycerol-phosphate synthase subunit HisH: hisH (I6J01_11140).
(6) D-erythro-1-(Imidazol-4-yl)glycerol 3-phosphate => 3-(Imidazol-4-yl)-2-oxopropyl phosphate. D-erythro-1-(Imidazol-4-yl)glycerol 3-phosphate <=> 3-(Imidazol-4-yl)-2-oxopropyl phosphate + H2O (R03457, EC 4.2.1.19). Catalysed by imidazoleglycerol-phosphate dehydratase / histidinol-phosphatase: hisB (I6J01_11135).
(7) 3-(Imidazol-4-yl)-2-oxopropyl phosphate <=> L-Histidinol phosphate. L-Histidinol phosphate + 2-Oxoglutarate <=> 3-(Imidazol-4-yl)-2-oxopropyl phosphate + L-Glutamate (R03243, EC 2.6.1.9). Catalysed by histidinol-phosphate aminotransferase: hisC (I6J01_11130).
(8) L-Histidinol phosphate => L-Histidinol. L-Histidinol phosphate + H2O <=> L-Histidinol + Orthophosphate (R03013, EC 3.1.3.15). Catalysed by imidazoleglycerol-phosphate dehydratase / histidinol-phosphatase: hisB.
(9) L-Histidinol => L-Histidinal. L-Histidinol + NAD+ <=> L-Histidinal + NADH + H+ (R03012, EC 1.1.1.23). Catalysed by histidinol dehydrogenase: hisD (I6J01_16940).
(10) L-Histidinal => L-Histidine. L-Histidinal + H2O + NAD+ <=> L-Histidine + NADH + H+ (R01163, EC 1.1.1.23). Catalysed by histidinol dehydrogenase: hisD.

## Histidine degradation, histidine => N-formiminoglutamate => glutamate (module M00045, complete in this genome)
(1) L-Histidine => Urocanate. L-Histidine <=> Urocanate + Ammonia (R01168, EC 4.3.1.3). Catalysed by histidine ammonia-lyase: hutH (I6J01_05955).
(2) Urocanate => 4-Imidazolone-5-propanoate. 4-Imidazolone-5-propanoate <=> Urocanate + H2O (R02914, EC 4.2.1.49). Catalysed by urocanate hydratase: I6J01_05945.
(3) 4-Imidazolone-5-propanoate => N-Formimino-L-glutamate. 4-Imidazolone-5-propanoate + H2O <=> N-Formimino-L-glutamate (R02288, EC 3.5.2.7). Catalysed by imidazolonepropionase: hutI (I6J01_05950).
(4) N-Formimino-L-glutamate => N-Formyl-L-glutamate. Reaction R02286. No gene is listed for this step.
(5) N-Formyl-L-glutamate => L-Glutamate. Reaction R00525. No gene is listed for this step.
  Alternative to steps 4-5: N-Formimino-L-glutamate => L-Glutamate. N-Formimino-L-glutamate + H2O <=> L-Glutamate + Formamide (R02285, EC 3.5.3.8). Catalysed by formiminoglutamase: hutG (I6J01_05940).

## Further reactions
  Imidazole-4-acetaldehyde => Imidazole-4-acetate. Imidazole-4-acetaldehyde + NAD+ + H2O <=> Imidazole-4-acetate + NADH + H+ (R04065, EC 1.2.1.3). Catalysed by aldehyde dehydrogenase (NAD+): I6J01_08790.

## Modules complete in this genome
  Histidine biosynthesis, PRPP => histidine (M00026)
  Histidine degradation, histidine => N-formiminoglutamate => glutamate (M00045)
